Pathway: Glutathione metabolism - Peptacetobacter hiranonis
KEGG pathway phx00480
Organism: Peptacetobacter hiranonis (Prokaryotes > Bacteria > Clostridia > Peptacetobacter)
Projected from a reference pathway through KEGG orthologs, so not all of it need apply to this organism.
Class: Metabolism > Metabolism of other amino acids

Reactions:
* Glutathione => Cys-Gly + L-Glutamate. Glutathione + H2O <=> Cys-Gly + L-Glutamate (R00494, EC 3.4.19.13). Catalysed by gamma-glutamyltranspeptidase / glutathione hydrolase: ywrD (KGNDJEFE_01326).
* Cys-Gly => Glycine + L-Cysteine. Cys-Gly + H2O <=> L-Cysteine + Glycine (R00899, EC 3.4.13.-). Catalysed by dipeptidase D: pepD_1 (KGNDJEFE_00665), pepD_2 (KGNDJEFE_02101).
* Glutathione + L-Amino acid => (5-L-Glutamyl)-L-amino acid + Cys-Gly. Glutathione + L-Amino acid <=> Cys-Gly + (5-L-Glutamyl)-L-amino acid (R01262, EC 2.3.2.2). Catalysed by gamma-glutamyltranspeptidase / glutathione hydrolase: ywrD.
* R-S-Glutathione => R-S-Cysteinylglycine + L-Glutamate. R-S-Glutathione + H2O <=> R-S-Cysteinylglycine + L-Glutamate (R03916, EC 2.3.2.2). Catalysed by gamma-glutamyltranspeptidase / glutathione hydrolase: ywrD.
* R-S-Cysteinylglycine => S-Substituted L-cysteine + Glycine. R-S-Cysteinylglycine + H2O <=> S-Substituted L-cysteine + Glycine (R04951, EC 3.4.13.-). Catalysed by dipeptidase D: pepD_1, pepD_2.
* Putrescine => Spermidine. S-Adenosylmethioninamine + Putrescine <=> 5'-Methylthioadenosine + Spermidine (R01920, EC 2.5.1.16). Catalysed by spermidine synthase: speE (KGNDJEFE_00611).
* Cadaverine => Aminopropylcadaverine. S-Adenosylmethioninamine + Cadaverine <=> 5'-Methylthioadenosine + Aminopropylcadaverine (R08359, EC 2.5.1.16). Catalysed by spermidine synthase: speE.
